Coenzyme F0 biosynthesis in Streptomyces pristinaespiralis ATCC 25486

Class: Cofactor biosynthesis. Proteins placed by automatic annotation (unreviewed entries).

Member: 5-amino-6-(D-ribitylamino)uracil--L-tyrosine 4-hydroxyphenyl transferase (EC 2.5.1.147); 7,8-didemethyl-8-hydroxy-5-deazariboflavin synthase (EC 4.3.1.32). Genes: SSDG_03478 (B5HE94)
  5-amino-6-(D-ribitylamino)uracil + L-tyrosine + S-adenosyl-L-methionine = 5-amino-5-(4-hydroxybenzyl)-6-(D-ribitylimino)-5,6-dihydrouracil + 2-iminoacetate + 5'-deoxyadenosine + L-methionine + H(+) [RHEA:55200]
  5-amino-5-(4-hydroxybenzyl)-6-(D-ribitylimino)-5,6-dihydrouracil + S-adenosyl-L-methionine = 7,8-didemethyl-8-hydroxy-5-deazariboflavin + 5'-deoxyadenosine + L-methionine + NH4(+) + H(+) [RHEA:55204]
